L-cysteine biosynthesis in Arenimonas composti TR7-09 = DSM 18010

Class: Amino-acid biosynthesis. Proteins placed by automatic annotation (unreviewed entries).

Sub-pathway: L-cysteine from L-serine
Step 1 of 2. Genes: P873_14395 (A0A091B5L6)
  succinyl-CoA + L-serine = O-succinyl-L-serine + CoA [RHEA:52820]
